Pantothenate and CoA biosynthesis - Mucilaginibacter sabulilitoris
KEGG pathway msab00770
Organism: Mucilaginibacter sabulilitoris (Prokaryotes > Bacteria > Bacteroidota > Mucilaginibacter)
Projected from a reference pathway through KEGG orthologs, so not all of it need apply to this organism.
Class: Metabolism > Metabolism of cofactors and vitamins

[Coenzyme A biosynthesis, pantothenate => CoA (module M00120, complete in this genome)]
Step 1: Pantothenate => D-4'-Phosphopantothenate. ATP + Pantothenate <=> ADP + D-4'-Phosphopantothenate (R03018, EC 2.7.1.33). Catalysed by type III pantothenate kinase: SNE25_29885.
Step 2: D-4'-Phosphopantothenate => (R)-4'-Phosphopantothenoyl-L-cysteine. CTP + D-4'-Phosphopantothenate + L-Cysteine <=> CMP + Diphosphate + (R)-4'-Phosphopantothenoyl-L-cysteine (R04231, EC 6.3.2.5). Catalysed by phosphopantothenoylcysteine decarboxylase / phosphopantothenate---cysteine ligase: coaBC (SNE25_29520).
Step 3: (R)-4'-Phosphopantothenoyl-L-cysteine => Pantetheine 4'-phosphate. (R)-4'-Phosphopantothenoyl-L-cysteine <=> Pantetheine 4'-phosphate + CO2 (R03269, EC 4.1.1.36). Catalysed by phosphopantothenoylcysteine decarboxylase / phosphopantothenate---cysteine ligase: coaBC.
Step 4: Pantetheine 4'-phosphate <=> Dephospho-CoA. ATP + Pantetheine 4'-phosphate <=> Diphosphate + Dephospho-CoA (R03035, EC 2.7.7.3). Catalysed by pantetheine-phosphate adenylyltransferase: coaD (SNE25_23000).
Step 5: Dephospho-CoA => CoA. ATP + Dephospho-CoA <=> ADP + CoA (R00130, EC 2.7.1.24). Catalysed by dephospho-CoA kinase: coaE (SNE25_25460).

[Pantothenate biosynthesis, valine/L-aspartate => pantothenate (module M00119, partly present)]
Step 1: L-Valine <=> 3-Methyl-2-oxobutanoic acid. L-Valine + 2-Oxoglutarate <=> 3-Methyl-2-oxobutanoic acid + L-Glutamate (R01214, EC 2.6.1.42). Catalysed by branched-chain amino acid aminotransferase: SNE25_27585, SNE25_29580.
Step 2: 3-Methyl-2-oxobutanoic acid => 2-Dehydropantoate. 5,10-Methylenetetrahydrofolate + 3-Methyl-2-oxobutanoic acid + H2O <=> Tetrahydrofolate + 2-Dehydropantoate (R01226, EC 2.1.2.11). Catalysed by 3-methyl-2-oxobutanoate hydroxymethyltransferase: panB (SNE25_06640).
Step 3: 2-Dehydropantoate <=> (R)-Pantoate. Reaction R02472. No gene is listed for this step.
Step 4: New starting compound: L-Aspartate => beta-Alanine. L-Aspartate <=> beta-Alanine + CO2 (R00489, EC 4.1.1.11). Catalysed by aspartate 1-decarboxylase: panD (SNE25_05460).
Step 5: (R)-Pantoate + beta-Alanine => Pantothenate. ATP + (R)-Pantoate + beta-Alanine <=> AMP + Diphosphate + Pantothenate (R02473, EC 6.3.2.1). Catalysed by pantoate--beta-alanine ligase: panC (SNE25_05465).

[Further reactions]
* CoA + Apo-[acyl-carrier protein] => Acyl-carrier protein + Adenosine 3',5'-bisphosphate. CoA + Apo-[acyl-carrier protein] <=> Adenosine 3',5'-bisphosphate + Acyl-carrier protein (R01625, EC 2.7.8.-). Catalysed by 4'-phosphopantetheinyl transferase: SNE25_16935.
* Pyruvate => (S)-2-Acetolactate. (S)-2-Acetolactate + CO2 <=> 2 Pyruvate (R00226, EC 2.2.1.6). Catalysed by acetolactate synthase I/II/III large subunit: ilvB (SNE25_07755), ilvB (SNE25_19850); acetolactate synthase I/III small subunit: ilvN (SNE25_07750).
* (S)-2-Acetolactate => (R)-2,3-Dihydroxy-3-methylbutanoate. (R)-2,3-Dihydroxy-3-methylbutanoate + NADP+ <=> (S)-2-Acetolactate + NADPH + H+ (R04439, EC 1.1.1.86). Catalysed by ketol-acid reductoisomerase: ilvC (SNE25_07745).
* (R)-2,3-Dihydroxy-3-methylbutanoate => 3-Methyl-2-oxobutanoic acid. (R)-2,3-Dihydroxy-3-methylbutanoate <=> 3-Methyl-2-oxobutanoic acid + H2O (R04441, EC 4.2.1.9). Catalysed by dihydroxy-acid dehydratase: ilvD (SNE25_07760).
* Pantetheine => Pantetheine 4'-phosphate. ATP + Pantetheine <=> ADP + Pantetheine 4'-phosphate (R02971, EC 2.7.1.33). Catalysed by type III pantothenate kinase: SNE25_29885.
* N-((R)-Pantothenoyl)-L-cysteine => (R)-4'-Phosphopantothenoyl-L-cysteine. ATP + N-((R)-Pantothenoyl)-L-cysteine <=> ADP + (R)-4'-Phosphopantothenoyl-L-cysteine (R04391, EC 2.7.1.33). Catalysed by type III pantothenate kinase: SNE25_29885.

[Modules complete in this genome]
* Valine/isoleucine biosynthesis, pyruvate => valine / 2-oxobutanoate => isoleucine (M00019)
* Coenzyme A biosynthesis, pantothenate => CoA (M00120)
